MapMan bin: RNA processing > RNA 3'-end processing > mRNA polyadenylation > Cleavage and Polyadenylation Specificity Factor (CPSF) complex > component Fip1
Species: Triticum turgidum
Database: MapMan bin assignment (PLAZA 5.0)
Identifier: 16.3.1.2.6
Parent bin: RNA processing > RNA 3'-end processing > mRNA polyadenylation > Cleavage and Polyadenylation Specificity Factor (CPSF) complex

Genes assigned to this bin (2):
- TRITD4Av1G188570
- TRITD4Bv1G017890
